Peptidoglycan recycling in Polynucleobacter aenigmaticus

Class: Cell wall biogenesis. Proteins placed by automatic annotation (unreviewed entries).

Member: anhydro-N-acetylmuramic acid kinase (EC 2.7.1.170). Genes: anmK (CBI30_00840, A0A254Q0N5)
  1,6-anhydro-N-acetyl-beta-muramate + ATP + H2O = N-acetyl-D-muramate 6-phosphate + ADP + H(+) [RHEA:24952]
Member: UDP-N-acetylmuramate L-alanyl-gamma-D-glutamyl-meso-2,6-diaminoheptanedioate ligase (EC 6.3.2.45). Genes: mpl (CBI30_09060, A0A254Q0Q3)
  UDP-N-acetyl-alpha-D-muramate + L-alanyl-gamma-D-glutamyl-meso-2,6-diaminopimelate + ATP = UDP-N-acetyl-alpha-D-muramoyl-L-alanyl-gamma-D-glutamyl-meso-2,6-diaminopimelate + ADP + phosphate + H(+) [RHEA:29563]
Other members. Genes: nagZ (CBI30_10080, A0A254PRY4)
